A KEGG organism pathway
Organism: Thiorhodovibrio litoralis (Prokaryotes > Bacteria > other Gammaproteobacteria > Thiorhodovibrio)
Derived from the reference map by orthology, which does not show that the pathway is active here.

[Reactions]
- beta-Alanine => Pantothenate. ATP + (R)-Pantoate + beta-Alanine <=> AMP + Diphosphate + Pantothenate (R02473, EC 6.3.2.1). Catalysed by pantoate--beta-alanine ligase: panC (Thiosp_00344).
- L-Aspartate => beta-Alanine. L-Aspartate <=> beta-Alanine + CO2 (R00489, EC 4.1.1.11, 4.1.1.15). Catalysed by aspartate 1-decarboxylase: panD (Thiosp_04366); glutamate decarboxylase: gadB (Thiosp_03813).

The pathway described above: beta-Alanine metabolism - Thiorhodovibrio litoralis
KEGG pathway tlr00410
Class: Metabolism > Metabolism of other amino acids
